# Thyroid cancer - Mesocricetus auratus (golden hamster)
KEGG pathway maua05216
Organism: Mesocricetus auratus (golden hamster) (Eukaryotes > Animals > Mammals > Rodents)
The steps and any description are KEGG's general ones. This genome's genes are matched to them by orthology.
Class: Human Diseases > Cancer: specific types

## Interactions and regulation (reference wiring, genes placed by orthology)
Ret/Ccdc6/Ncoa4 acts indirectly on Hras group (Hras, Kras, Nras, 121137054 [NRAS]).
Hras group activates Braf.
Braf activates Map2k1/Map2k2 by phosphorylation.
Map2k1/Map2k2 activates Mapk1/Mapk3 by phosphorylation.
Ntrk1 group (Ntrk1, Tpm3, Tpr, Tfg) acts indirectly on Hras group.
Pparg/Pax8 binds Rxra/Rxrb/Rxrg.
Tp53 has lost its interaction with Cdkn1a, Gadd45b/Gadd45g/Gadd45a, Bax, Bak1, Ddb2 and Polk.
Ctnnb1 dissociates from Cdh1.
Ctnnb1 activates Tcf7 group (Tcf7, Tcf7l1, Tcf7l2, Lef1, 121142589 [TCF7L1]).
Tcf7 group induces expression of Myc and Ccnd1.

## Genes
Ctnnb1 (101822512): catenin beta-1 [K02105]
Bax (101842912): apoptosis regulator BAX isoform X1 [K02159]
Tcf7 (101823261): transcription factor 7 isoform X3 [K02620]
Hras (101838968): GTPase HRas isoform X1 [K02833]
Ntrk1 (101843619): high affinity nerve growth factor receptor isoform X1 [K03176; EC 2.7.10.1]
Polk (101843915): DNA polymerase kappa [K03511; EC 2.7.7.7]
Braf (101823512): serine/threonine-protein kinase B-raf isoform X1 [K04365; EC 2.7.11.1]
Map2k1 (101831139): dual specificity mitogen-activated protein kinase kinase 1 isoform X1 [K04368; EC 2.7.12.2]
Map2k2 (101822879): dual specificity mitogen-activated protein kinase kinase 2 isoform X1 [K04369; EC 2.7.12.2]
Mapk1 (101825943): mitogen-activated protein kinase 1 [K04371; EC 2.7.11.24]
Mapk3 (101841668): LOW QUALITY PROTEIN: mitogen-activated protein kinase 3 [K04371; EC 2.7.11.24]
Myc (101826382): myc proto-oncogene protein [K04377]
Gadd45b (101825262): growth arrest and DNA damage-inducible protein GADD45 beta [K04402]
Gadd45g (101831283): growth arrest and DNA damage-inducible protein GADD45 gamma [K04402]
Gadd45a (101834560): LOW QUALITY PROTEIN: growth arrest and DNA damage-inducible protein GADD45 alpha [K04402]
Tp53 (101833915): cellular tumor antigen p53 [K04451]
Tcf7l1 (101839395): transcription factor 7-like 1 isoform X1 [K04490]
121142589: transcription factor 7-like 1 [K04490]
Tcf7l2 (101831174): transcription factor 7-like 2 isoform X10 [K04491]
Lef1 (101823226): lymphoid enhancer-binding factor 1 isoform X2 [K04492]
Ccnd1 (101837554): G1/S-specific cyclin-D1 [K04503]
Ret (101835994): proto-oncogene tyrosine-protein kinase receptor Ret [K05126; EC 2.7.10.1]
Cdh1 (101836544): cadherin-1 isoform X1 [K05689]
Cdkn1a (101826412): cyclin-dependent kinase inhibitor 1 [K06625]
Kras (101835944): GTPase KRas isoform X1 [K07827]
Nras (101841999): GTPase NRas isoform X1 [K07828]
121137054: GTPase NRas-like [K07828]
Rxra (101830118): retinoic acid receptor RXR-alpha [K08524]
Rxrb (101837116): LOW QUALITY PROTEIN: retinoic acid receptor RXR-beta [K08525]
Rxrg (101839118): retinoic acid receptor RXR-gamma isoform X1 [K08526]
Pparg (101829400): peroxisome proliferator-activated receptor gamma isoform X1 [K08530]
Ccdc6 (101830686): coiled-coil domain-containing protein 6 [K09288]
Ncoa4 (101844405): nuclear receptor coactivator 4 [K09289]
Tpm3 (101822952): tropomyosin alpha-3 chain isoform X7 [K09290]
Tpr (101825058): nucleoprotein TPR [K09291]
Tfg (101831326): protein TFG [K09292]
Pax8 (101837370): paired box protein Pax-8 isoform X2 [K09293]
Ddb2 (101843985): DNA damage-binding protein 2 isoform X1 [K10140]
Bak1 (101838274): bcl-2 homologous antagonist/killer [K14021]
